A KEGG organism pathway
Organism: Nicotiana attenuata (coyote tobacco) (Eukaryotes > Plants > Eudicots > Nightshade family)
The steps and any description are KEGG's general ones. This genome's genes are matched to them by orthology.

Reaction sequence 1:
1. L-Glutamate => 4-Aminobutanoate. L-Glutamate <=> 4-Aminobutanoate + CO2 (R00261, EC 4.1.1.15). Catalysed by glutamate decarboxylase: 109236753, 109209205, 109226563, 109208698.
2. 4-Aminobutanoate <=> Succinate semialdehyde. 4-Aminobutanoate + Pyruvate <=> Succinate semialdehyde + L-Alanine (R10178, EC 2.6.1.96). Catalysed by 4-aminobutyrate---pyruvate transaminase: 109211380, 109226591.
3. Succinate semialdehyde => Succinate. Succinate semialdehyde + NAD+ + H2O <=> Succinate + NADH + H+ (R00713, EC 1.2.1.24). Catalysed by succinate-semialdehyde dehydrogenase, mitochondrial: 109232389.

Further reactions:
- L-Glutamate <=> Ammonia + 2-Oxoglutarate. L-Glutamate + NAD+ + H2O <=> 2-Oxoglutarate + Ammonia + NADH + H+ (R00243, EC 1.4.1.3). Catalysed by glutamate dehydrogenase (NAD(P)+): 109230728, 109212764, 109213067, 109244328, 109225747.
- L-Glutamine + 2-Oxoglutarate => L-Glutamate. 2 L-Glutamate + NAD+ <=> L-Glutamine + 2-Oxoglutarate + NADH + H+ (R00093, EC 1.4.1.14). Catalysed by glutamate synthase (NADH): 109213942.
- L-Glutamate <=> Ammonia + 2-Oxoglutarate. L-Glutamate + NADP+ + H2O <=> 2-Oxoglutarate + Ammonia + NADPH + H+ (R00248, EC 1.4.1.3, 1.4.1.4). Catalysed by glutamate dehydrogenase (NAD(P)+): 109230728, 109212764, 109213067, 109244328, 109225747; glutamate dehydrogenase (NADP+): 109226176.
- L-Glutamate => L-Glutamine. ATP + L-Glutamate + Ammonia <=> ADP + Orthophosphate + L-Glutamine (R00253, EC 6.3.1.2). Catalysed by glutamine synthetase: 109223546, 109220189, 109206023, 109206151, 109215123.
- L-Glutamine => Ammonia + L-Glutamate. L-Glutamine + H2O <=> L-Glutamate + Ammonia (R00256, EC 6.3.5.5). Catalysed by carbamoyl-phosphate synthase large subunit: 109234345, 109208895; carbamoyl-phosphate synthase small subunit: 109211295.
- L-Glutamine => Carbamoyl phosphate. 2 ATP + L-Glutamine + HCO3- + H2O <=> 2 ADP + Orthophosphate + L-Glutamate + Carbamoyl phosphate (R00575, EC 6.3.5.5). Catalysed by carbamoyl-phosphate synthase large subunit: 109234345, 109208895; carbamoyl-phosphate synthase small subunit: 109211295.
- 2-Oxoglutaramate => 2-Oxoglutarate. 2-Oxoglutaramate + H2O <=> 2-Oxoglutarate + Ammonia (R00269, EC 3.5.1.3). Catalysed by omega-amidase: 109211163, 109214577, 109230143, 109217593.
- L-Glutamine => D-Glucosamine 6-phosphate. L-Glutamine + D-Fructose 6-phosphate <=> L-Glutamate + D-Glucosamine 6-phosphate (R00768, EC 2.6.1.16). Catalysed by glutamine---fructose-6-phosphate transaminase (isomerizing): 109218988, 109215419.
- L-Glutamine => 5-Phosphoribosylamine. 5-Phosphoribosylamine + Diphosphate + L-Glutamate <=> L-Glutamine + 5-Phospho-alpha-D-ribose 1-diphosphate + H2O (R01072, EC 2.4.2.14). Catalysed by amidophosphoribosyltransferase: 109213280.
- (S)-1-Pyrroline-5-carboxylate <=> L-Glutamate. (S)-1-Pyrroline-5-carboxylate + NAD+ + 2 H2O <=> L-Glutamate + NADH + H+ (R00707, EC 1.2.1.88). Catalysed by 1-pyrroline-5-carboxylate dehydrogenase: 109211320.
- (S)-1-Pyrroline-5-carboxylate <=> L-Glutamate. (S)-1-Pyrroline-5-carboxylate + NADP+ + 2 H2O <=> L-Glutamate + NADPH + H+ (R00708, EC 1.2.1.88). Catalysed by 1-pyrroline-5-carboxylate dehydrogenase: 109211320.
- L-Alanine <=> Pyruvate. L-Alanine + 2-Oxoglutarate <=> Pyruvate + L-Glutamate (R00258, EC 2.6.1.2). Catalysed by alanine transaminase: 109214603, 109229049; glutamate--glyoxylate aminotransferase: 109213708, 109209329.
- L-Alanine => Pyruvate. L-Alanine + Glyoxylate <=> Pyruvate + Glycine (R00369, EC 2.6.1.44). Catalysed by alanine-glyoxylate transaminase / (R)-3-amino-2-methylpropionate-pyruvate transaminase: 109210516, 109209547, 109233404; alanine-glyoxylate transaminase / serine-glyoxylate transaminase / serine-pyruvate transaminase: 109233078, 109221948; glutamate--glyoxylate aminotransferase: 109213708, 109209329.
- 2-Oxosuccinamate => Oxaloacetate. 2-Oxosuccinamate + H2O <=> Oxaloacetate + Ammonia (R00348, EC 3.5.1.3). Catalysed by omega-amidase: 109211163, 109214577, 109230143, 109217593.
- L-Aspartate <=> Oxaloacetate. L-Aspartate + 2-Oxoglutarate <=> Oxaloacetate + L-Glutamate (R00355, EC 2.6.1.1). Catalysed by aspartate aminotransferase, chloroplastic: 109214188; aspartate aminotransferase, cytoplasmic: 109234188, 109241053; aspartate aminotransferase, mitochondrial: 109225049, 109233753.
- L-Aspartate => Oxaloacetate. L-Aspartate + H2O + Oxygen <=> Oxaloacetate + Ammonia + Hydrogen peroxide (R00357, EC 1.4.3.16). Catalysed by L-aspartate oxidase: 109236781, 109214706.
- L-Asparagine => L-Aspartate. L-Asparagine + H2O <=> L-Aspartate + Ammonia (R00485, EC 3.5.1.1). Catalysed by L-asparaginase / beta-aspartyl-peptidase: 109223770, 109208775.
- L-Aspartate <=> L-Asparagine. ATP + L-Aspartate + L-Glutamine + H2O <=> AMP + Diphosphate + L-Asparagine + L-Glutamate (R00578, EC 6.3.5.4). Catalysed by asparagine synthase (glutamine-hydrolysing): 109229013, 109210710, 109214425.
- L-Aspartate => N6-(1,2-Dicarboxyethyl)-AMP. GTP + IMP + L-Aspartate <=> GDP + Orthophosphate + N6-(1,2-Dicarboxyethyl)-AMP (R01135, EC 6.3.4.4). Catalysed by adenylosuccinate synthase: 109225349, 109233108.
- N6-(1,2-Dicarboxyethyl)-AMP => Fumarate. N6-(1,2-Dicarboxyethyl)-AMP <=> Fumarate + AMP (R01083, EC 4.3.2.2). Catalysed by adenylosuccinate lyase: 109238973, 109234566.
- L-Aspartate => N-Carbamoyl-L-aspartate. Carbamoyl phosphate + L-Aspartate <=> Orthophosphate + N-Carbamoyl-L-aspartate (R01397, EC 2.1.3.2). Catalysed by aspartate carbamoyltransferase catalytic subunit: 109218834.
- L-Aspartate => N-(L-Arginino)succinate. ATP + L-Citrulline + L-Aspartate <=> AMP + Diphosphate + N-(L-Arginino)succinate (R01954, EC 6.3.4.5). Catalysed by argininosuccinate synthase: 109226895.
- N-(L-Arginino)succinate => Fumarate. N-(L-Arginino)succinate <=> Fumarate + L-Arginine (R01086, EC 4.3.2.1). Catalysed by argininosuccinate lyase: 109238955.

Compounds on the reference map, across all species:
Ammonia; Pyruvate; L-Glutamate; 2-Oxoglutarate; Oxaloacetate; L-Alanine; Succinate; L-Aspartate; L-Glutamine; Fumarate; L-Asparagine; Citrate; Carbamoyl phosphate; Succinate semialdehyde; 4-Aminobutanoate; D-Glucosamine 6-phosphate; D-Aspartate; N-Carbamoyl-L-aspartate; 2-Oxoglutaramate; N-Acetyl-L-aspartate; 2-Oxosuccinamate; 5-Phosphoribosylamine; N-(L-Arginino)succinate; N6-(1,2-Dicarboxyethyl)-AMP; (S)-1-Pyrroline-5-carboxylate; N-Acetylaspartylglutamate; beta-Citryl-L-glutamate; N-Acetylaspartylglutamylglutamate

The pathway described above: Alanine, aspartate and glutamate metabolism - Nicotiana attenuata (coyote tobacco)
KEGG pathway nau00250
Class: Metabolism > Amino acid metabolism

Modules complete in this genome:
- GABA (gamma-Aminobutyrate) shunt (M00027)

Related pathways:
- Glycolysis / Gluconeogenesis; Citrate cycle (TCA cycle); Arginine biosynthesis; Purine metabolism; Pyrimidine metabolism; Glycine, serine and threonine metabolism; Monobactam biosynthesis; Lysine biosynthesis; Arginine and proline metabolism; Histidine metabolism; beta-Alanine metabolism; Cyanoamino acid metabolism; D-Amino acid metabolism; Glutathione metabolism; Amino sugar and nucleotide sugar metabolism; Pyruvate metabolism; Glyoxylate and dicarboxylate metabolism; Butanoate metabolism; C5-Branched dibasic acid metabolism; Nicotinate and nicotinamide metabolism; Pantothenate and CoA biosynthesis; Porphyrin metabolism; Nitrogen metabolism
